EMBL GEMs Bosea vaviloviae Vaf18: Aromatic Acid Breakdown
Organism: Bosea vaviloviae Vaf18
3 reactions and 4 genes.
The model file names no subsystems; reactions are grouped by the subsystem or pathway that their identifiers have in BiGG, VMH, KEGG or MetaCyc, so a group may be only a fragment of its pathway.

1. HPA permease
   H+ [periplasm] + 3 Hydroxyphenylacetic acid [periplasm] -> H+ [cytosol] + 3 Hydroxyphenylacetic acid [cytosol]
   Genes: WP_069688398.1

2. HPA monooxygenase, EC 1.14.14.9
   H+ + NADH + O2 + 3 Hydroxyphenylacetic acid -> H2O + NAD+ + 3-4-Dihydroxyphenylacetate  (cytosol)
   Genes: WP_069690423.1 and WP_069693483.1

3. Phenylacetic acid transport via outer membrane porin
   Phenylacetic acid [extracellular space] <-> Phenylacetic acid [periplasm]
   Genes: WP_069690720.1

Genes: WP_069688398.1, WP_069690423.1, WP_069693483.1, WP_069690720.1